MapMan bin: Protein modification > phosphorylation > CAMK protein kinase superfamily > SNF1-related SnRK1 kinase complex > catalytic subunit alpha
Species: Setaria viridis
Database: MapMan bin assignment (PLAZA 5.0)
Identifier: 18.4.5.1.1
Parent bin: Protein modification > phosphorylation > CAMK protein kinase superfamily > SNF1-related SnRK1 kinase complex

Genes assigned to this bin (3):
- LOC117841056 (serine/threonine protein kinase OSK3)
- LOC117848449 (serine/threonine protein kinase OSK1)
- LOC117857818 (serine/threonine protein kinase OSK1)
